MapMan bin: Protein biosynthesis > ribosome biogenesis > small ribosomal subunit (SSU) > SSU processome > pre-40S ribosomal subunit nuclear assembly > UtpB module > assembly factor (TOZ)
Species: Brassica napus
Database: MapMan bin assignment (PLAZA 5.0)
Identifier: 17.1.3.2.1.3.4
Parent bin: Protein biosynthesis > ribosome biogenesis > small ribosomal subunit (SSU) > SSU processome > pre-40S ribosomal subunit nuclear assembly > UtpB module

Genes assigned to this bin (4):
- A02p03760
- A10p22470
- C02p08570
- C09p60320
